Organism: Thermococcus cleftensis. Proteins placed by automatic annotation (unreviewed entries).

Sub-pathway: uracil from uridine (phosphorylase route)
Step 1 of 1: uridine phosphorylase (EC 2.4.2.3); pyrimidine-nucleoside phosphorylase (EC 2.4.2.2). Genes: CL1_0571 (I3ZSU4)
  uridine + phosphate = alpha-D-ribose 1-phosphate + uracil [RHEA:24388]

Sub-pathway: UMP from uracil
Step 1 of 1: uracil phosphoribosyltransferase (EC 2.4.2.9). Genes: upp (CL1_0511, I3ZSN5)
  UMP + diphosphate = 5-phospho-alpha-D-ribose 1-diphosphate + uracil [RHEA:13017]

Pathway: UMP biosynthesis via salvage pathway (pyrimidine metabolism) in Thermococcus cleftensis.
